A KEGG organism pathway
Organism: Niabella ginsenosidivorans (Prokaryotes > Bacteria > Bacteroidota > Niabella)
Projected from a reference pathway through KEGG orthologs, so not all of it need apply to this organism.

[Reactions]
di-trans,poly-cis-Undecaprenyl diphosphate => di-trans,poly-cis-Undecaprenyl phosphate. di-trans,poly-cis-Undecaprenyl diphosphate + H2O <=> di-trans,poly-cis-Undecaprenyl phosphate + Orthophosphate (R05627, EC 3.6.1.27). Catalysed by undecaprenyl-diphosphatase: A8C56_22210.
UDP-N-acetyl-D-glucosamine + di-trans,poly-cis-Undecaprenyl phosphate => N-Acetyl-alpha-D-glucosaminyl-diphospho-ditrans,octacis-undecaprenol. UDP-N-acetyl-D-glucosamine + di-trans,poly-cis-Undecaprenyl phosphate <=> N-Acetyl-alpha-D-glucosaminyl-diphospho-ditrans,octacis-undecaprenol + UMP (R12859, EC 2.7.8.33). Catalysed by UDP-GlcNAc:undecaprenyl-phosphate/decaprenyl-phosphate GlcNAc-1-phosphate transferase: A8C56_00105.
N-Acetyl-alpha-D-glucosaminyl-diphospho-ditrans,octacis-undecaprenol + UDP-N-acetyl-D-mannosamine => N-Acetyl-beta-D-mannosaminyl-(1->4)-N-acetyl-alpha-D-glucosaminyl-diphospho-ditrans,octacis-undecaprenol. UDP-N-acetyl-D-mannosamine + N-Acetyl-alpha-D-glucosaminyl-diphospho-ditrans,octacis-undecaprenol <=> N-Acetyl-beta-D-mannosaminyl-(1->4)-N-acetyl-alpha-D-glucosaminyl-diphospho-ditrans,octacis-undecaprenol + UDP (R06129, EC 2.4.1.187). Catalysed by N-acetylglucosaminyldiphosphoundecaprenol N-acetyl-beta-D-mannosaminyltransferase: A8C56_06265.

This pathway is Teichoic acid biosynthesis - Niabella ginsenosidivorans.
KEGG pathway nia00552
Class: Metabolism > Glycan biosynthesis and metabolism
